Pathway: alpha-Linolenic acid metabolism - Salpingoeca rosetta
KEGG pathway sre00592
Organism: Salpingoeca rosetta (Eukaryotes > Protists > other Opisthokonta > Choanoflagellates)
Projected from a reference pathway through KEGG orthologs, so not all of it need apply to this organism.
Class: Metabolism > Lipid metabolism

## Reactions
- OPC8-CoA => trans-2-Enoyl-OPC8-CoA. OPC8-CoA + FAD <=> trans-2-Enoyl-OPC8-CoA + FADH2 (R07888, EC 1.3.3.6). Catalysed by acyl-CoA oxidase: PTSG_00839.
- 3-Oxo-OPC8-CoA => OPC6-CoA. OPC6-CoA + Acetyl-CoA <=> CoA + 3-Oxo-OPC8-CoA (R07891, EC 2.3.1.16). Catalysed by acetyl-CoA acyltransferase 1: PTSG_02048.
- OPC6-CoA => trans-2-Enoyl-OPC6-CoA. OPC6-CoA + FAD <=> trans-2-Enoyl-OPC6-CoA + FADH2 (R07892, EC 1.3.3.6). Catalysed by acyl-CoA oxidase: PTSG_00839.
- 3-Oxo-OPC6-CoA => OPC4-CoA. OPC4-CoA + Acetyl-CoA <=> CoA + 3-Oxo-OPC6-CoA (R07895, EC 2.3.1.16). Catalysed by acetyl-CoA acyltransferase 1: PTSG_02048.
- OPC4-CoA => trans-2-Enoyl-OPC4-CoA. OPC4-CoA + FAD <=> trans-2-Enoyl-OPC4-CoA + FADH2 (R07896, EC 1.3.3.6). Catalysed by acyl-CoA oxidase: PTSG_00839.
- 3-Oxo-OPC4-CoA => (+)-7-Isojasmonic acid CoA. (+)-7-Isojasmonic acid CoA + Acetyl-CoA <=> CoA + 3-Oxo-OPC4-CoA (R07899, EC 2.3.1.16). Catalysed by acetyl-CoA acyltransferase 1: PTSG_02048.
- Phosphatidylcholine => (9Z,12Z,15Z)-Octadecatrienoic acid. Phosphatidylcholine + H2O <=> 1-Acyl-sn-glycero-3-phosphocholine + (9Z,12Z,15Z)-Octadecatrienoic acid (R07859, EC 3.1.1.4). Catalysed by TAG lipase / steryl ester hydrolase / phospholipase A2 / LPA acyltransferase: PTSG_09434.
